Organism: Haploplasma axanthum NCTC10138, genome GCF_900660745.1 (Mycoplasmota); 1 of 16 orthologous groups of one pathway present.

- Mdh, Malate dehydrogenase (COG0039; EC 1.1.1.37): EXC62_RS01450 (WP_026390132.1, 314 aa)
Not found in this genome: GltA (COG0372), AcnA (COG1048), AcnB (COG1049), Icd (COG0538), IcdM (COG2838), LeuB (COG0473), SucA (COG0567), SucD (COG0074), SucC (COG0045), SdhA (COG1053), SdhB/FrdB (COG0479), TtdA (COG1951), FumA (COG1838), FumC (COG0114), AllD (COG2055)

Pathway or system: TCA cycle.
